Organism: Chryseobacterium taiwanense. Proteins placed by automatic annotation (unreviewed entries).

Sub-pathway: (R)-pantoate from 3-methyl-2-oxobutanoate
Step 1 of 2: 3-methyl-2-oxobutanoate hydroxymethyltransferase (EC 2.1.2.11). Genes: panB (RM51_12710, A0A0B4E6X3)
  (6R)-5,10-methylene-5,6,7,8-tetrahydrofolate + 3-methyl-2-oxobutanoate + H2O = 2-dehydropantoate + (6S)-5,6,7,8-tetrahydrofolate [RHEA:11824]

Sub-pathway: beta-alanine from L-aspartate
Step 1 of 1: aspartate 1-decarboxylase (EC 4.1.1.11). Genes: panD (RM51_06660, A0A0B4D9K1)
  L-aspartate + H(+) = beta-alanine + CO2 [RHEA:19497]

Sub-pathway: (R)-pantothenate from (R)-pantoate and beta-alanine
Step 1 of 1: pantoate--beta-alanine ligase (AMP-forming) (EC 6.3.2.1). Genes: panC (RM51_14430, A0A0B4E604)
  (R)-pantoate + beta-alanine + ATP = (R)-pantothenate + AMP + diphosphate + H(+) [RHEA:10912]

Pathway: (R)-pantothenate biosynthesis (cofactor biosynthesis) in Chryseobacterium taiwanense.
